Organism: Solanum lycopersicum
Source: MapMan bin assignment (PLAZA 5.0)

Genes assigned to this bin (7):
HSC80, HSP90, Hsp90-1, LOC101254814, LOC101264183, LOC101265819, Solyc05g010670.3

MapMan bin: Protein homeostasis > protein quality control > Hsp90 chaperone system > chaperone (Hsp90)
Identifier: 19.1.6.1
Parent bin: Protein homeostasis > protein quality control > Hsp90 chaperone system
